A KEGG organism pathway
Organism: Deinococcus deserti (Prokaryotes > Bacteria > Deinococcota > Deinococcus)
The steps and any description are KEGG's general ones. This genome's genes are matched to them by orthology.

Genes
* trnM (Deide_05876): tRNA-Met [K14230]
* trnM (Deide_09345): tRNA-Met [K14230]
* trnM (Deide_17345): tRNA-Met [K14230]
* dnaK (Deide_21970): putative Chaperone protein dnaK (Heat shock protein 70) (Heat shock 70 kDa protein) (HSP70) [K04043]
* groL (Deide_22590): putative 60 kDa chaperonin (Protein Cpn60) (groEL protein) [K04077; EC 5.6.1.7]

The pathway described above: Integrated stress response (ISR) signaling pathway - Deinococcus deserti
KEGG pathway ddr04156
Class: Cellular Processes > Cell growth and death
